Organism: Dissulfurirhabdus thermomarina. Proteins placed by automatic annotation (unreviewed entries).

Sub-pathway: chorismate from D-erythrose 4-phosphate and phosphoenolpyruvate
Step 2 of 7: 3-dehydroquinate synthase (EC 4.2.3.4). Genes: aroB (G3N55_05065, A0A6N9TLV4)
  7-phospho-2-dehydro-3-deoxy-D-arabino-heptonate = 3-dehydroquinate + phosphate [RHEA:21968]
Step 3 of 7: 3-dehydroquinate dehydratase (EC 4.2.1.10). Genes: aroD (G3N55_05375, A0A6N9TQ90)
  3-dehydroquinate = 3-dehydroshikimate + H2O [RHEA:21096]
Step 5 of 7: shikimate kinase (EC 2.7.1.71). Genes: aroK (G3N55_08100, A0A6N9TRQ9)
  shikimate + ATP = 3-phosphoshikimate + ADP + H(+) [RHEA:13121]
Step 6 of 7: 3-phosphoshikimate 1-carboxyvinyltransferase (EC 2.5.1.19). Genes: aroA (G3N55_08095, A0A6N9TNC7)
  3-phosphoshikimate + phosphoenolpyruvate = 5-O-(1-carboxyvinyl)-3-phosphoshikimate + phosphate [RHEA:21256]
Step 7 of 7: chorismate synthase (EC 4.2.3.5). Genes: aroC (G3N55_08105, A0A6N9TST3)
  5-O-(1-carboxyvinyl)-3-phosphoshikimate = chorismate + phosphate [RHEA:21020]

Pathway: chorismate biosynthesis (metabolic intermediate biosynthesis) in Dissulfurirhabdus thermomarina.
